Pathway: beta-Alanine metabolism - Brachyspira pilosicoli WesB
KEGG pathway bpw00410
Organism: Brachyspira pilosicoli WesB (Prokaryotes > Bacteria > Spirochaetota > Brachyspira)
The steps and any description are KEGG's general ones. This genome's genes are matched to them by orthology.
Class: Metabolism > Metabolism of other amino acids

Reactions:
- Propanoyl-CoA <=> Propenoyl-CoA. Electron-transferring flavoprotein + Propanoyl-CoA <=> Reduced electron-transferring flavoprotein + Propenoyl-CoA (R04432, EC 1.3.8.1). Catalysed by butyryl-CoA dehydrogenase: WESB_2382.
- L-Aspartate => beta-Alanine. L-Aspartate <=> beta-Alanine + CO2 (R00489, EC 4.1.1.11). Catalysed by aspartate 1-decarboxylase: WESB_1518.
- 5,6-Dihydrouracil <=> 3-Ureidopropionate. 5,6-Dihydrouracil + H2O <=> 3-Ureidopropionate (R02269, EC 3.5.2.2). Catalysed by dihydropyrimidinase: WESB_2051.
- 3-Aminopropanal => beta-Alanine. 3-Aminopropanal + NAD+ + H2O <=> beta-Alanine + NADH + H+ (R00904, EC 1.2.1.3). Catalysed by aldehyde dehydrogenase (NAD+): ywdH (WESB_1248).
- 4-Aminobutyraldehyde => 4-Aminobutanoate. 4-Aminobutyraldehyde + NAD+ + H2O <=> 4-Aminobutanoate + NADH + H+ (R02549, EC 1.2.1.3). Catalysed by aldehyde dehydrogenase (NAD+): ywdH.
